Organism: Desertihabitans brevis. Proteins placed by automatic annotation (unreviewed entries).

Member: UDP-N-acetylglucosamine diphosphorylase (EC 2.7.7.23); glucosamine-1-phosphate N-acetyltransferase (EC 2.3.1.157). Genes: glmU (DT076_05145, A0A367YY07)
  N-acetyl-alpha-D-glucosamine 1-phosphate + UTP + H(+) = UDP-N-acetyl-alpha-D-glucosamine + diphosphate [RHEA:13509]
  alpha-D-glucosamine 1-phosphate + acetyl-CoA = N-acetyl-alpha-D-glucosamine 1-phosphate + CoA + H(+) [RHEA:13725]

Pathway: LPS lipid A biosynthesis (bacterial outer membrane biogenesis) in Desertihabitans brevis.
